Glycolysis in Martinezella paranaensis

Class: Carbohydrate degradation. Proteins placed by automatic annotation (unreviewed entries).

Sub-pathway: D-glyceraldehyde 3-phosphate and glycerone phosphate from D-glucose
Step 2 of 4: glucose-6-phosphate isomerase (EC 5.3.1.9). Genes: pgi (GGD50_003715, A0A7W8XT64)
  alpha-D-glucose 6-phosphate = beta-D-fructose 6-phosphate [RHEA:11816]
Step 3 of 4: diphosphate--fructose-6-phosphate 1-phosphotransferase (EC 2.7.1.90). Genes: pfp (GGD50_001998, A0A7W8XPU7)
  beta-D-fructose 6-phosphate + diphosphate = beta-D-fructose 1,6-bisphosphate + phosphate + H(+) [RHEA:13613]
Step 4 of 4: fructose-bisphosphate aldolase (EC 4.1.2.13). Genes: GGD50_001498 (A0A7W8XNW6), GGD50_002861 (A0A7W9D1E4), GGD50_004892 (A0A7W9D3D6)
  beta-D-fructose 1,6-bisphosphate = D-glyceraldehyde 3-phosphate + dihydroxyacetone phosphate [RHEA:14729]

Sub-pathway: D-glyceraldehyde 3-phosphate from glycerone phosphate
Step 1 of 1: triose-phosphate isomerase (EC 5.3.1.1). Genes: tpiA (GGD50_001172, A0A7W8XNJ2), GGD50_002845 (A0A7W9D1I0), tpiA (GGD50_003536, A0A7W9D228), GGD50_004893 (A0A7W9D3F2)
  D-glyceraldehyde 3-phosphate = dihydroxyacetone phosphate [RHEA:18585]

Sub-pathway: pyruvate from D-glyceraldehyde 3-phosphate
Step 2 of 5: phosphoglycerate kinase (EC 2.7.2.3). Genes: pgk (GGD50_001497, A0A7W8XNW3)
  (2R)-3-phosphoglycerate + ATP = (2R)-3-phospho-glyceroyl phosphate + ADP [RHEA:14801]
Step 3 of 5: phosphoglycerate mutase (2,3-diphosphoglycerate-dependent) (EC 5.4.2.11); phosphoglycerate mutase (2,3-diphosphoglycerate-independent) (EC 5.4.2.12). Genes: gpmA (GGD50_005431, A0A7W9D4B7)
  (2R)-2-phosphoglycerate = (2R)-3-phosphoglycerate [RHEA:15901]
Step 4 of 5: phosphopyruvate hydratase (EC 4.2.1.11). Genes: eno (GGD50_001040, A0A7W9CZQ1)
  (2R)-2-phosphoglycerate = phosphoenolpyruvate + H2O [RHEA:10164]
Step 5 of 5: pyruvate kinase (EC 2.7.1.40). Genes: GGD50_001540 (A0A7W8XP42)
  pyruvate + ATP = phosphoenolpyruvate + ADP + H(+) [RHEA:18157]
